Gibberellin biosynthesis III (early C-13 hydroxylation)

Organism: Humulus lupulus var. lupulus
Source: Plant Reactome R-HLP-1119294; GO: gibberellin biosynthetic process (GO:0009686)

Inferred computationally, by protein orthology, from the curated rice pathway; names of forms and residue numbers follow that pathway's proteins.

Part of: Hormone signaling, transport, and metabolism

Steps in order:

Step 1: GA53+O2+alpha-ketoglutarate->GA44+CO2+succinate
Inputs: GA53 + O2 + 2OG
Outputs: GA44 + CO2 + SUCCA
Location: cytosol
Catalyst: gibberellin 20-oxidase, gibberellin 2-beta-dioxygenase activity (EC 1.14.11.13)
Where:
  GA53 = gibberellin A53
  2OG = 2-oxoglutarate(2-)
  GA44 = gibberellin A44
  SUCCA = succinate(2-)
  gibberellin 20-oxidase = any of HUMLU_pri_004717F.g4.t1, HUMLU_pri_005197F.g15.t2
Next: step 2

Step 2: GA44+alpha-ketoglutarate+O2->GA19+succinate+CO2
Inputs: GA44 + O2 + 2OG
Outputs: GA19 + CO2 + SUCCA
Location: cytosol
Catalyst: gibberellin 20-oxidase, gibberellin 2-beta-dioxygenase activity (EC 1.14.11.13)
Where:
  GA19 = gibberellin A19
Next: step 4, step 3

Step 3: GA19+O2+alpha-ketoglutarate->GA20+CO2+succinate
Inputs: GA19 + O2 + 2OG
Outputs: GA20 + CO2 + SUCCA
Location: cytosol
Where:
  GA20 = gibberellin A20

Step 4: GA19+O2+alpha-ketoglutarate->GA17+succinate+CO2
Inputs: GA19 + O2 + 2OG
Outputs: GA17 + CO2 + SUCCA
Location: cytosol
Catalyst: gibberellin 20-oxidase, gibberellin 2-beta-dioxygenase activity (EC 1.14.11.13)
Where:
  GA17 = gibberellin A17

Participating genes (2): HUMLU_pri_004717F.g4.t1, HUMLU_pri_005197F.g15.t2